L-serine biosynthesis in Lachnoanaerobaculum gingivalis

Class: Amino-acid biosynthesis. Proteins placed by automatic annotation (unreviewed entries).

Sub-pathway: L-serine from 3-phospho-D-glycerate
Step 1 of 3: phosphoglycerate dehydrogenase (EC 1.1.1.95); 2-oxoglutarate reductase (EC 1.1.1.399). Genes: EHV10_09030 (A0A3P3QUX6)
  (2R)-3-phosphoglycerate + NAD(+) = 3-phosphooxypyruvate + NADH + H(+) [RHEA:12641]
  (R)-2-hydroxyglutarate + NAD(+) = 2-oxoglutarate + NADH + H(+) [RHEA:49612]
Step 2 of 3: phosphoserine transaminase (EC 2.6.1.52). Genes: serC (EHV10_09025, A0A3P3QUX1)
  O-phospho-L-serine + 2-oxoglutarate = 3-phosphooxypyruvate + L-glutamate [RHEA:14329]
  4-(phosphooxy)-L-threonine + 2-oxoglutarate = (R)-3-hydroxy-2-oxo-4-phosphooxybutanoate + L-glutamate [RHEA:16573]
